A KEGG organism pathway
Organism: Lysinibacillus louembei (Prokaryotes > Bacteria > Bacilli > Lysinibacillus)
Derived from the reference map by orthology, which does not show that the pathway is active here.

Reaction sequence 1:
Step 1: L-Glutamate => N-Acetyl-L-glutamate. Acetyl-CoA + L-Glutamate <=> CoA + N-Acetyl-L-glutamate (R00259, EC 2.3.1.1). Catalysed by glutamate N-acetyltransferase / amino-acid N-acetyltransferase: argJ (R6U77_11865).
Step 2: N-Acetyl-L-glutamate => N-Acetyl-L-glutamate 5-phosphate. ATP + N-Acetyl-L-glutamate <=> ADP + N-Acetyl-L-glutamate 5-phosphate (R02649, EC 2.7.2.8). Catalysed by acetylglutamate kinase: argB (R6U77_11870).
Step 3: N-Acetyl-L-glutamate 5-phosphate => N-Acetyl-L-glutamate 5-semialdehyde. N-Acetyl-L-glutamate 5-semialdehyde + Orthophosphate + NADP+ <=> N-Acetyl-L-glutamate 5-phosphate + NADPH + H+ (R03443, EC 1.2.1.38). Catalysed by N-acetyl-gamma-glutamyl-phosphate reductase: argC (R6U77_11860).
Step 4: N-Acetyl-L-glutamate 5-semialdehyde => N-Acetylornithine. N-Acetylornithine + 2-Oxoglutarate <=> N-Acetyl-L-glutamate 5-semialdehyde + L-Glutamate (R02283, EC 2.6.1.11). Catalysed by acetylornithine/N-succinyldiaminopimelate aminotransferase: R6U77_11875.
Step 5: N-Acetylornithine <=> L-Ornithine. N-Acetylornithine + L-Glutamate <=> L-Ornithine + N-Acetyl-L-glutamate (R02282, EC 2.3.1.35). Catalysed by glutamate N-acetyltransferase / amino-acid N-acetyltransferase: argJ.

Reaction sequence 2:
Step 1: Carbamoyl phosphate + L-Ornithine => L-Citrulline. Carbamoyl phosphate + L-Ornithine <=> Orthophosphate + L-Citrulline (R01398, EC 2.1.3.3). Catalysed by ornithine carbamoyltransferase: argF (R6U77_12440).
Step 2: L-Citrulline + L-Aspartate => N-(L-Arginino)succinate. ATP + L-Citrulline + L-Aspartate <=> AMP + Diphosphate + N-(L-Arginino)succinate (R01954, EC 6.3.4.5). Catalysed by argininosuccinate synthase: R6U77_13890.
Step 3: N-(L-Arginino)succinate => L-Arginine + Fumarate. N-(L-Arginino)succinate <=> Fumarate + L-Arginine (R01086, EC 4.3.2.1). Catalysed by argininosuccinate lyase: argH (R6U77_10450), argH (R6U77_13895).

Reaction sequence 3 (genes listed for only part of it):
Step 1: Ammonia => L-Glutamine. ATP + L-Glutamate + Ammonia <=> ADP + Orthophosphate + L-Glutamine (R00253, EC 6.3.1.2). Catalysed by glutamine synthetase: glnA (R6U77_18515).
Step 2: L-Glutamine => Carbamoyl phosphate. 2 ATP + L-Glutamine + HCO3- + H2O <=> 2 ADP + Orthophosphate + L-Glutamate + Carbamoyl phosphate (R00575, EC 6.3.5.5). Catalysed by carbamoyl-phosphate synthase large subunit: carB (R6U77_19340); carbamoyl-phosphate synthase small subunit: R6U77_19345.
Step 3: Carbamoyl phosphate => L-Citrulline. Reaction R01398 (argF), as in step 1 of reaction sequence 2.
Step 4: L-Citrulline => N-(L-Arginino)succinate. Reaction R01954 (R6U77_13890), as in step 2 of reaction sequence 2.
Step 5: N-(L-Arginino)succinate => L-Arginine. Reaction R01086 (argH), as in step 3 of reaction sequence 2.
Step 6: L-Arginine => CO2 + Ammonia. Reaction R13308. No gene is listed for this step.

Further reactions:
* L-Arginine => L-Ornithine + Urea. L-Arginine + H2O <=> L-Ornithine + Urea (R00551, EC 3.5.3.1). Catalysed by arginase: rocF (R6U77_06140).
* L-Glutamate <=> Ammonia. L-Glutamate + NAD+ + H2O <=> 2-Oxoglutarate + Ammonia + NADH + H+ (R00243, EC 1.4.1.2). Catalysed by glutamate dehydrogenase: R6U77_11135.
* L-Glutamate <=> Ammonia. L-Glutamate + NADP+ + H2O <=> 2-Oxoglutarate + Ammonia + NADPH + H+ (R00248, EC 1.4.1.4). Catalysed by glutamate dehydrogenase (NADP+): gdhA (R6U77_16110).
* L-Arginine <=> L-Citrulline. 2 L-Arginine + 3 Reduced flavodoxin + 4 Oxygen <=> 2 L-Citrulline + 2 Nitric oxide + 3 Oxidized flavodoxin + 4 H2O (R11711, EC 1.14.14.47). Catalysed by nitric-oxide synthase, bacterial: R6U77_03520.
* L-Glutamine => Ammonia. L-Glutamine + H2O <=> L-Glutamate + Ammonia (R00256, EC 3.5.1.2, 6.3.5.5). Catalysed by glutaminase: glsA (R6U77_16630); carbamoyl-phosphate synthase large subunit: carB; carbamoyl-phosphate synthase small subunit: R6U77_19345; phosphoribosylformylglycinamidine synthase subunit PurQ / glutaminase: purQ (R6U77_08370).
* 2-Oxoglutarate => L-Glutamate. L-Aspartate + 2-Oxoglutarate <=> Oxaloacetate + L-Glutamate (R00355, EC 2.6.1.1). Catalysed by aspartate aminotransferase: R6U77_13345.

The pathway described above: Arginine biosynthesis - Lysinibacillus louembei
KEGG pathway llb00220
Class: Metabolism > Amino acid metabolism

Modules complete in this genome:
* Ornithine biosynthesis, glutamate => ornithine (M00028)
* Arginine biosynthesis, ornithine => arginine (M00844)
